Target: Sptan1
Organism: Mus musculus (translated from human by orthology)
Evidence: text mining, prediction, high-throughput screens or automatic expansion of pathway diagrams; not curated as such by hand
Identifier: A3KGU7

Text-mined or predicted regulation:
1. Prkdc (DNA-dependent protein kinase catalytic subunit) acts on Sptan1 [NetworKIN; PMID 17570479]
2. Transcription factors without a cited paper, each regulates transcription of Sptan1: Cebpa, E2f4, Gata2, Gata3, Hnf4a, Prdm14, Runx1, Stat1, Tfap2c [PAZAR, DoRothEA confidence D]; Deaf1, E2f5, Glyr1, Klf5, Mnt, Srebf2, Tcf4, Tead2, Zfp110, Zfp369, Zhx2 [ReMap, DoRothEA confidence D]; E2f1 [ENCODE-proximal]; Egr1, Ets1 [PAZAR, ReMap, DoRothEA confidence B]